# Cyanoamino acid metabolism - Deinococcus radiodurans
KEGG pathway dra00460
Organism: Deinococcus radiodurans (Prokaryotes > Bacteria > Deinococcota > Deinococcus)
Projected from a reference pathway through KEGG orthologs, so not all of it need apply to this organism.
Class: Metabolism > Metabolism of other amino acids

Reactions
- L-Asparagine => L-Aspartate. L-Asparagine + H2O <=> L-Aspartate + Ammonia (R00485, EC 3.5.1.1). Catalysed by L-asparaginase: DR_2353.
- 3-Cyano-L-alanine => gamma-Glutamyl-beta-cyanoalanine. 3-Cyano-L-alanine + L-Glutamate <=> gamma-Glutamyl-beta-cyanoalanine + H2O (R03970, EC 2.3.2.2). Catalysed by gamma-glutamyltranspeptidase / glutathione hydrolase: DR_1524.
- 3-Aminopropiononitrile => gamma-Glutamyl-beta-aminopropiononitrile. 3-Aminopropiononitrile + L-Glutamate <=> gamma-Glutamyl-beta-aminopropiononitrile + H2O (R03971, EC 2.3.2.2). Catalysed by gamma-glutamyltranspeptidase / glutathione hydrolase: DR_1524.
- Glycine <=> L-Serine. 5,10-Methylenetetrahydrofolate + Glycine + H2O <=> Tetrahydrofolate + L-Serine (R00945, EC 2.1.2.1). Catalysed by glycine hydroxymethyltransferase: glyA (DR_0038).

Compounds on the reference map, across all species
Ammonia; Glycine; L-Aspartate; L-Serine; L-Phenylalanine; L-Tyrosine; L-Cysteine; L-Asparagine; L-Valine; Glutamate; L-Isoleucine; Formamide; Mandelonitrile; Prunasin; Hydrogen cyanide; Alanine; Linamarin; 3-Cyano-L-alanine; Acetone cyanohydrin; N-Hydroxy-L-tyrosine; (E)-2-Methylpropanal oxime; (S)-4-Hydroxymandelonitrile; (E)-4-Hydroxyphenylacetaldoxime; Dhurrin; 3-Aminopropiononitrile; gamma-Glutamyl-beta-cyanoalanine; alpha-Aminopropiononitrile; gamma-Amino-gamma-cyanobutanoate; gamma-Glutamyl-beta-aminopropiononitrile; Amygdalin; Lotaustralin; N,N-Dihydroxy-L-tyrosine; Phenylacetonitrile; (Z)-Phenylacetaldehyde oxime; (2R)-2-Hydroxy-2-methylbutanenitrile; (E)-2-Methylbutanal oxime; N-Hydroxy-L-phenylalanine; (E)-Phenylacetaldoxime; N,N-Dihydroxy-L-phenylalanine; N-Hydroxy-L-isoleucine; N,N-Dihydroxy-L-isoleucine; (Z)-2-Methylbutanal oxime; N-Hydroxy-L-valine; N,N-Dihydroxy-L-valine; (Z)-2-Methylpropanal oxime

Related pathways
- Alanine, aspartate and glutamate metabolism; Glycine, serine and threonine metabolism; Cysteine and methionine metabolism; Valine, leucine and isoleucine biosynthesis; Tyrosine metabolism; Phenylalanine metabolism; beta-Alanine metabolism; Selenocompound metabolism; D-Amino acid metabolism; Glutathione metabolism; Nitrogen metabolism
